Organism: Beta vulgaris
Source: MapMan bin assignment (PLAZA 5.0)

Genes assigned to this bin (1):
- EL10As28g24255

MapMan bin: Photosynthesis > photophosphorylation > chlororespiration > NADH dehydrogenase-like (NDH) complex > membrane subcomplex M > component NdhF
Identifier: 1.1.8.1.1.6
Parent bin: Photosynthesis > photophosphorylation > chlororespiration > NADH dehydrogenase-like (NDH) complex > membrane subcomplex M
